L-proline degradation into L-glutamate in Falsihalocynthiibacter arcticus

Class: Amino-acid degradation. Proteins placed by automatic annotation (unreviewed entries).

Sub-pathway: L-glutamate from L-proline
Step 2 of 2: L-glutamate gamma-semialdehyde dehydrogenase (EC 1.2.1.88); proline dehydrogenase (EC 1.5.5.2). Genes: RC74_10255 (A0A126UZW0)
  L-glutamate 5-semialdehyde + NAD(+) + H2O = L-glutamate + NADH + 2 H(+) [RHEA:30235]
  L-proline + a quinone = (S)-1-pyrroline-5-carboxylate + a quinol + H(+) [RHEA:23784]
